EMBL GEMs Mycobacterium parafortuitum CCUG 20999: Tyrosine, Tryptophan, and Phenylalanine Metabolism
Organism: Mycobacterium parafortuitum CCUG 20999
20 reactions and 22 genes.
The model file names no subsystems; reactions are grouped by the subsystem or pathway that their identifiers have in BiGG, VMH, KEGG or MetaCyc, so a group may be only a fragment of its pathway.

reaction | equation | compartment | EC | gene rule | PMID
DDPA: 3-deoxy-D-arabino-heptulosonate 7-phosphate synthetase | D-Erythrose 4-phosphate + H2O + Phosphoenolpyruvate → 2-Dehydro-3-deoxy-D-arabino-heptonate 7-phosphate + Phosphate | cytosol | 2.5.1.54 | WP_083145837.1 or WP_083146045.1 | -
DHQS: 3-dehydroquinate synthase | 2-Dehydro-3-deoxy-D-arabino-heptonate 7-phosphate → 3-Dehydroquinate + Phosphate | cytosol | 4.2.3.4 | WP_083145279.1 | -
DHQTi: 3-dehydroquinate dehydratase, irreversible | 3-Dehydroquinate → 3-Dehydroshikimate + H2O | cytosol | 4.2.1.10 | WP_083143081.1 | -
SHK3Dr: Shikimate dehydrogenase | 3-Dehydroshikimate + H+ + NADPH ⇌ NADP+ + Shikimate | cytosol | 1.1.1.282 | WP_083143196.1 or WP_083144152.1 or WP_083145276.1 | -
SHKK: Shikimate kinase | ATP + Shikimate → ADP + H+ + Shikimate 5-phosphate | cytosol | 2.7.1.71 | WP_083145278.1 | -
PSCVT: 3-phosphoshikimate 1-carboxyvinyltransferase | Phosphoenolpyruvate + Shikimate 5-phosphate ⇌ 5-O-(1-Carboxyvinyl)-3-phosphoshikimate + Phosphate | cytosol | 2.5.1.19 | WP_083143090.1 | -
CHORS: Chorismate synthase | 5-O-(1-Carboxyvinyl)-3-phosphoshikimate → Chorismate + Phosphate | cytosol | 4.2.3.5 | WP_083145343.1 | -
ANS: Anthranilate synthase | Chorismate + L-Glutamine → Anthranilate + L-Glutamate + H+ + Pyruvate | cytosol | 4.1.3.27 | WP_083143309.1 or WP_083145700.1 | -
ANPRT: Anthranilate phosphoribosyltransferase | Anthranilate + 5-Phospho-alpha-D-ribose 1-diphosphate → Diphosphate + N-(5-Phospho-D-ribosyl)anthranilate | cytosol | 2.4.2.18 | WP_083146031.1 | -
PRAIi: Phosphoribosylanthranilate isomerase (irreversible) | N-(5-Phospho-D-ribosyl)anthranilate → 1-(2-Carboxyphenylamino)-1-deoxy-D-ribulose 5-phosphate | cytosol | 5.3.1.24 | WP_083143393.1 | -
IGPS: Indole-3-glycerol-phosphate synthase | 1-(2-Carboxyphenylamino)-1-deoxy-D-ribulose 5-phosphate + H+ → C'-(3-Indolyl)-glycerol 3-phosphate + CO2 + H2O | cytosol | 4.1.1.48 | WP_083143307.1 | -
TRPS1: Tryptophan synthase (indoleglycerol phosphate) | C'-(3-Indolyl)-glycerol 3-phosphate + L-Serine → Glyceraldehyde 3-phosphate + H2O + L-Tryptophan | cytosol | 4.2.1.20 | WP_083143305.1 and WP_083143306.1 | -
TRPS3: Tryptophan synthase (indoleglycerol phosphate) | C'-(3-Indolyl)-glycerol 3-phosphate → Glyceraldehyde 3-phosphate + Indole | cytosol | 4.2.1.20 | WP_083143305.1 and WP_083143306.1 | -
TRPS2: Tryptophan synthase (indole) | Indole + L-Serine → H2O + L-Tryptophan | cytosol | 4.2.1.20 | WP_083143757.1 or (WP_083143305.1 and WP_083143306.1) | -
PHETA1: Phenylalanine transaminase | 2-Oxoglutarate + L-Phenylalanine ⇌ L-Glutamate + Phenylpyruvate | cytosol | 2.6.1.9 | WP_083141492.1 | -
TYRTA: Tyrosine transaminase | 2-Oxoglutarate + L-Tyrosine ⇌ 3-(4-Hydroxyphenyl)pyruvate + L-Glutamate | cytosol | 2.6.1.1, 2.6.1.5, 2.6.1.57 | WP_083141492.1 | -
IOR2b: Indolepyruvate ferredoxin oxidoreductase (phenylpyvurate) | CoA + Phenylpyruvate + Ferredoxin (oxidized form 4:2) ⇌ CO2 + H+ + Phenylacetyl-CoA + Ferredoxin (reduced form 4:2) | cytosol | - | - | -
CHORM: Chorismate mutase | Chorismate → Prephenate | cytosol | 5.4.99.5 | WP_083141736.1 | -
PPND: Prephenate dehydrogenase | NAD+ + Prephenate → 3-(4-Hydroxyphenyl)pyruvate + CO2 + NADH | cytosol | 1.3.1.12 | WP_083142990.1 | -
PPNDH: Prephenate dehydratase | H+ + Prephenate → CO2 + H2O + Phenylpyruvate | cytosol | 4.2.1.91 | WP_083142785.1 | -